Organism: Populus trichocarpa
Source: MapMan bin assignment (PLAZA 5.0)

Genes assigned to this bin (1):
- LOC7488889 (tubulin-folding cofactor D)

MapMan bin: Cytoskeleton organisation > actin and tubulin folding > post-CCT Tubulin folding pathway > TFC tubulin folding cofactors > cofactor (TFC-D)
Identifier: 20.3.3.1.4
Parent bin: Cytoskeleton organisation > actin and tubulin folding > post-CCT Tubulin folding pathway > TFC tubulin folding cofactors
